Arabinogalactan biosynthesis - Mycobacterium - Demequina sp. TMPB413
KEGG pathway dem00572
Organism: Demequina sp. TMPB413 (Prokaryotes > Bacteria > Actinomycetota > Demequina)
Genes are placed on KEGG's reference pathway by orthology. The organism may not use every step.
Class: Metabolism > Glycan biosynthesis and metabolism

Just like lipoarabinomannan (map00571), arabinogalactan (AG) is a major heteropolysaccharide found on the mycobacterium cell wall. AG consists of a linear galactan chain of galactofuranosyl (Galf) residues covalently connected to peptidoglycan (PG), with branches of three similar arabinan chains comprising arabinofuranosyl (Araf) residues. The non-reducing ends of arabinans are often covalently attached to the long fatty acids of mycolic acids. Thus, the covalently linked network of PG and mycolylated AG, termed the mycolyl-arabinogalactan-peptidoglycan (mAGP) complex, forms an exceptionally robust cell wall and provides a permeability barrier to antibiotics.

Reactions:
  Decaprenol phosphate + UDP-N-acetyl-D-glucosamine => GlcNAc-pyrophosphoryldecaprenol. UDP-N-acetyl-D-glucosamine + Decaprenol phosphate <=> UMP + GlcNAc-pyrophosphoryldecaprenol (R12075, EC 2.7.8.35). Catalysed by UDP-GlcNAc:undecaprenyl-phosphate/decaprenyl-phosphate GlcNAc-1-phosphate transferase: LGT36_001570.
  GlcNAc-pyrophosphoryldecaprenol + dTDP-L-rhamnose => Rhamnosyl-N-acetyl-glucosaminyl-decaprenyl diphosphate. dTDP-L-rhamnose + GlcNAc-pyrophosphoryldecaprenol <=> dTDP + Rhamnosyl-N-acetyl-glucosaminyl-decaprenyl diphosphate (R12077, EC 2.4.1.289). Catalysed by N-acetylglucosaminyl-diphospho-decaprenol L-rhamnosyltransferase: LGT36_011430.
